Organism: Ectopseudomonas chengduensis. Proteins placed by automatic annotation (unreviewed entries).

Sub-pathway: dinitrogen from nitrate
Step 4 of 4: nitrous-oxide reductase (EC 1.7.2.4). Genes: nosZ (SAMN05216576_115107, A0A1G6UBP1)
  N2 + 2 Fe(III)-[cytochrome c] + H2O = nitrous oxide + 2 Fe(II)-[cytochrome c] + 2 H(+) [RHEA:43108]

Pathway: nitrate reduction (denitrification) (nitrogen metabolism) in Ectopseudomonas chengduensis.
